L-threonine biosynthesis in Flavobacterium oncorhynchi

Class: Amino-acid biosynthesis. Proteins placed by automatic annotation (unreviewed entries).

Sub-pathway: L-threonine from L-aspartate
Step 1 of 5: aspartate kinase (EC 2.7.2.4). Genes: B0A75_10765 (A0A226HZN9)
  L-aspartate + ATP = 4-phospho-L-aspartate + ADP [RHEA:23776]
Step 1 of 5: aspartate kinase (EC 2.7.2.4); homoserine dehydrogenase (EC 1.1.1.3). Genes: B0A75_01785 (A0A226I9T3), B0A75_00500 (A0A226IAM0)
  L-aspartate + ATP = 4-phospho-L-aspartate + ADP [RHEA:23776]
  L-homoserine + NAD(+) = L-aspartate 4-semialdehyde + NADH + H(+) [RHEA:15757]
  L-homoserine + NADP(+) = L-aspartate 4-semialdehyde + NADPH + H(+) [RHEA:15761]
Step 2 of 5: aspartate-semialdehyde dehydrogenase (EC 1.2.1.11). Genes: asd (B0A75_08010, A0A226I6I8)
  L-aspartate 4-semialdehyde + phosphate + NADP(+) = 4-phospho-L-aspartate + NADPH + H(+) [RHEA:24284]
Step 3 of 5: homoserine dehydrogenase (EC 1.1.1.3). Genes: B0A75_01770 (A0A226IA89)
  L-homoserine + NADP(+) = L-aspartate 4-semialdehyde + NADPH + H(+) [RHEA:15761]
Step 4 of 5: homoserine kinase (EC 2.7.1.39). Genes: thrB (B0A75_00505, A0A226IAW8)
  L-homoserine + ATP = O-phospho-L-homoserine + ADP + H(+) [RHEA:13985]
Step 5 of 5: threonine synthase (EC 4.2.3.1). Genes: B0A75_00510 (A0A226IB96)
  O-phospho-L-homoserine + H2O = L-threonine + phosphate [RHEA:10840]
